# Vitamin B6 metabolism - Planococcus donghaensis
KEGG pathway pdg00750
Organism: Planococcus donghaensis (Prokaryotes > Bacteria > Bacilli > Planococcus)
Derived from the reference map by orthology, which does not show that the pathway is active here.
Class: Metabolism > Metabolism of cofactors and vitamins

## Reactions
- D-Ribose 5-phosphate + D-Glyceraldehyde 3-phosphate + L-Glutamine => Pyridoxal phosphate. D-Ribose 5-phosphate + D-Glyceraldehyde 3-phosphate + L-Glutamine <=> Pyridoxal phosphate + L-Glutamate + 3 H2O + Orthophosphate (R10089, EC 4.3.3.6). Catalysed by pyridoxal 5'-phosphate synthase pdxS subunit: BCM40_00040, BCM40_16070; pyridoxal 5'-phosphate synthase pdxT subunit: BCM40_00035, BCM40_16065.
- O-Phospho-4-hydroxy-L-threonine => 4-Hydroxy-L-threonine. O-Phospho-4-hydroxy-L-threonine + H2O <=> 4-Hydroxy-L-threonine + Orthophosphate (R05086, EC 4.2.3.1). Catalysed by threonine synthase: BCM40_04370.
- Pyridoxal => Pyridoxal phosphate. ATP + Pyridoxal <=> ADP + Pyridoxal phosphate (R00174, EC 2.7.1.35). Catalysed by pyridoxine kinase: BCM40_02900.
- Pyridoxine => Pyridoxine phosphate. ATP + Pyridoxine <=> ADP + Pyridoxine phosphate (R01909, EC 2.7.1.35). Catalysed by pyridoxine kinase: BCM40_02900.
- Pyridoxamine => Pyridoxamine phosphate. ATP + Pyridoxamine <=> ADP + Pyridoxamine phosphate (R02493, EC 2.7.1.35). Catalysed by pyridoxine kinase: BCM40_02900.

## Modules complete in this genome
- Pyridoxal phosphate biosynthesis, R5P + glyceraldehyde-3P + glutamine => pyridoxal-P (M00916)
